Path2Models BMID000000142517: Polyketide sugar unit biosynthesis
Organism: Gorilla gorilla gorilla
1 reaction and 1 gene.
The model assigns no subsystems; reactions are grouped by the KEGG pathway of their KEGG reaction, so a group may be only a fragment of its pathway. Arrows are two-way because the pipeline did not curate directions.

- H2O + dTDP-4-dehydro-6-deoxy-alpha-D-glucose <=> dTDP-alpha-D-glucose in the intracellular. dTDPglucose 4,6-hydro-lyase (EC 4.2.1.46), encoded by TGDS. KEGG R06513.